A KEGG organism pathway
Organism: Rhodococcus pseudokoreensis (Prokaryotes > Bacteria > Actinomycetota > Rhodococcus)
The steps and any description are KEGG's general ones. This genome's genes are matched to them by orthology.

Reaction sequence 1:
(1) Choline => Betaine aldehyde. Choline + Oxygen <=> Betaine aldehyde + Hydrogen peroxide (R01022, EC 1.1.3.17). Catalysed by choline oxidase: JWS13_36235, JWS13_36590.
(2) Betaine aldehyde => Betaine. Betaine aldehyde + NAD+ + H2O <=> Betaine + NADH + 2 H+ (R02565, EC 1.2.1.8). Catalysed by betaine-aldehyde dehydrogenase: JWS13_19740, JWS13_20770, JWS13_24085, JWS13_27755, JWS13_29965, JWS13_30215, JWS13_35090, JWS13_36225, JWS13_36580. Alternatively: Betaine aldehyde + NADP+ + H2O <=> Betaine + NADPH + 2 H+ (R02566, EC 1.2.1.8). Catalysed by betaine-aldehyde dehydrogenase: JWS13_19740, JWS13_20770, JWS13_24085, JWS13_27755, JWS13_29965, JWS13_30215, JWS13_35090, JWS13_36225, JWS13_36580. Alternatively: Betaine aldehyde + Oxygen + H2O <=> Betaine + Hydrogen peroxide (R08211, EC 1.1.3.17). Catalysed by choline oxidase: JWS13_36235, JWS13_36590.

Reaction sequence 2:
(1) L-Methionine => S-Adenosyl-L-methionine. Orthophosphate + Diphosphate + S-Adenosyl-L-methionine <=> ATP + L-Methionine + H2O (R00177, EC 2.5.1.6). Catalysed by S-adenosylmethionine synthetase: JWS13_06720.
(2) S-Adenosyl-L-methionine => S-Adenosyl-L-homocysteine. S-Adenosyl-L-methionine + DNA cytosine <=> S-Adenosyl-L-homocysteine + 5-Methylcytosine in DNA (R04858, EC 2.1.1.37). Catalysed by DNA (cytosine-5)-methyltransferase 1: dcm (JWS13_22305).
(3) S-Adenosyl-L-homocysteine => L-Homocysteine. S-Adenosyl-L-homocysteine + H2O <=> Adenosine + L-Homocysteine (R00192, EC 3.13.2.1). Catalysed by adenosylhomocysteinase: JWS13_09545.
(4) L-Serine + L-Homocysteine => L-Cystathionine. L-Serine + L-Homocysteine <=> L-Cystathionine + H2O (R01290, EC 4.2.1.22). Catalysed by cystathionine beta-synthase: JWS13_11965, JWS13_42845.

Reaction sequence 3 (genes listed for only part of it):
(1) Tetrahydrofolate <=> 5,10-Methylenetetrahydrofolate. 5,10-Methylenetetrahydrofolate + Glycine + H2O <=> Tetrahydrofolate + L-Serine (R00945, EC 2.1.2.1). Catalysed by glycine hydroxymethyltransferase: JWS13_11880, JWS13_29260, JWS13_36520.
(2) 5,10-Methylenetetrahydrofolate <=> 5,10-Methenyltetrahydrofolate. 5,10-Methylenetetrahydrofolate + NADP+ <=> 5,10-Methenyltetrahydrofolate + NADPH (R01220, EC 1.5.1.5). Catalysed by methylenetetrahydrofolate dehydrogenase (NADP+) / methenyltetrahydrofolate cyclohydrolase: JWS13_05640, JWS13_09990, JWS13_12690, JWS13_36535.
(3) 5,10-Methenyltetrahydrofolate <=> 10-Formyltetrahydrofolate. 5,10-Methenyltetrahydrofolate + H2O <=> 10-Formyltetrahydrofolate + H+ (R01655, EC 3.5.4.9). Catalysed by methylenetetrahydrofolate dehydrogenase (NADP+) / methenyltetrahydrofolate cyclohydrolase: JWS13_05640, JWS13_09990, JWS13_12690, JWS13_36535; methenyltetrahydrofolate cyclohydrolase: JWS13_36540.
(4) 10-Formyltetrahydrofolate <=> Tetrahydrofolate. Reaction R00943. No gene is listed for this step.

Further reactions:
- L-Cystathionine => L-Cysteine. L-Cystathionine + H2O <=> L-Cysteine + Ammonia + 2-Oxobutanoate (R01001, EC 4.4.1.1). Catalysed by cystathionine gamma-lyase: JWS13_08650.
- Tetrahydrofolate + N,N-Dimethylglycine => 5,10-Methylenetetrahydrofolate + Sarcosine. N,N-Dimethylglycine + Tetrahydrofolate + Oxygen <=> Sarcosine + 5,10-Methylenetetrahydrofolate + Hydrogen peroxide (R01564, EC 1.5.3.10). Catalysed by dimethylglycine oxidase: JWS13_36545.
- 5-Methyltetrahydrofolate <=> Tetrahydrofolate. 5-Methyltetrahydrofolate + L-Homocysteine <=> Tetrahydrofolate + L-Methionine (R00946, EC 2.1.1.13). Catalysed by 5-methyltetrahydrofolate--homocysteine methyltransferase: metH (JWS13_41920).
- Tetrahydrofolate <=> 5,10-Methylenetetrahydrofolate. [Protein]-S8-aminomethyldihydrolipoyllysine + Tetrahydrofolate <=> Dihydrolipoylprotein + 5,10-Methylenetetrahydrofolate + Ammonia (R04125, EC 2.1.2.10). Catalysed by glycine cleavage system T protein (aminomethyltransferase): gcvT (JWS13_29270), gcvT (JWS13_40470).
- 5,10-Methylenetetrahydrofolate <=> Dihydrofolate. dUMP + 5,10-Methylenetetrahydrofolate <=> Dihydrofolate + dTMP (R02101, EC 2.1.1.45). Catalysed by thymidylate synthase: JWS13_34135.
- Dihydrofolate <=> Tetrahydrofolate. Tetrahydrofolate + NAD+ <=> Dihydrofolate + NADH + H+ (R00936, EC 1.5.1.3). Catalysed by dihydrofolate reductase: JWS13_34130.
- Dihydrofolate <=> Tetrahydrofolate. Tetrahydrofolate + NADP+ <=> Dihydrofolate + NADPH + H+ (R00939, EC 1.5.1.3). Catalysed by dihydrofolate reductase: JWS13_34130.
- 5,10-Methylenetetrahydrofolate <=> Tetrahydrofolate. 5,10-Methylenetetrahydrofolate + dUMP + NADPH + H+ <=> Tetrahydrofolate + dTMP + NADP+ (R06613, EC 2.1.1.148). Catalysed by thymidylate synthase (FAD): JWS13_07790.
- 5,10-Methylenetetrahydrofolate => 5-Methyltetrahydrofolate. 5-Methyltetrahydrofolate + NAD+ <=> 5,10-Methylenetetrahydrofolate + NADH + H+ (R07168, EC 1.5.1.54). Catalysed by methylenetetrahydrofolate reductase (NADH): JWS13_40685.
- 5,10-Methenyltetrahydrofolate => Folinic acid. Folinic acid <=> 5,10-Methenyltetrahydrofolate + H2O (R02300, EC 2.1.2.10). Catalysed by glycine cleavage system T protein (aminomethyltransferase): gcvT.
- Folinic acid => 5,10-Methenyltetrahydrofolate. ATP + Folinic acid + H+ <=> ADP + Orthophosphate + 5,10-Methenyltetrahydrofolate (R02301, EC 6.3.3.2). Catalysed by 5-formyltetrahydrofolate cyclo-ligase: JWS13_13455.
- 5,10-Methenyltetrahydrofolate => Tetrahydrofolate. 5'-Phosphoribosylglycinamide + 5,10-Methenyltetrahydrofolate + H2O <=> 5'-Phosphoribosyl-N-formylglycinamide + Tetrahydrofolate (R04326, EC 2.1.2.2). Catalysed by phosphoribosylglycinamide formyltransferase 1: JWS13_13690.
- 10-Formyltetrahydrofolate => Tetrahydrofolate. 10-Formyltetrahydrofolate + H2O <=> Formate + Tetrahydrofolate (R00944, EC 3.5.1.10). Catalysed by formyltetrahydrofolate deformylase: purU (JWS13_05655), purU (JWS13_12745), purU (JWS13_35135), purU (JWS13_36530).
- 10-Formyltetrahydrofolate <=> Tetrahydrofolate. 10-Formyltetrahydrofolate + 5'-Phosphoribosylglycinamide <=> Tetrahydrofolate + 5'-Phosphoribosyl-N-formylglycinamide (R04325, EC 2.1.2.2). Catalysed by phosphoribosylglycinamide formyltransferase 1: JWS13_13690.
- 10-Formyltetrahydrofolate <=> Tetrahydrofolate. 10-Formyltetrahydrofolate + 1-(5'-Phosphoribosyl)-5-amino-4-imidazolecarboxamide <=> Tetrahydrofolate + 1-(5'-Phosphoribosyl)-5-formamido-4-imidazolecarboxamide (R04560, EC 2.1.2.3). Catalysed by phosphoribosylaminoimidazolecarboxamide formyltransferase / IMP cyclohydrolase: purH (JWS13_13685).
- Folate => Tetrahydrofolate. Tetrahydrofolate + 2 NAD+ <=> Folate + 2 NADH + 2 H+ (R00937, EC 1.5.1.3). Catalysed by dihydrofolate reductase: JWS13_34130.
- Folate => Tetrahydrofolate. Tetrahydrofolate + 2 NADP+ <=> Folate + 2 NADPH + 2 H+ (R00940, EC 1.5.1.3). Catalysed by dihydrofolate reductase: JWS13_34130.
- Folate <=> Dihydrofolate. Dihydrofolate + NAD+ <=> Folate + NADH + H+ (R02235, EC 1.5.1.3). Catalysed by dihydrofolate reductase: JWS13_34130.
- Folate <=> Dihydrofolate. Dihydrofolate + NADP+ <=> Folate + NADPH + H+ (R02236, EC 1.5.1.3). Catalysed by dihydrofolate reductase: JWS13_34130.

Other genes on the map:
- gcvP (JWS13_29275): aminomethyl-transferring glycine dehydrogenase [K00281; EC 1.4.4.2]
- gcvP (JWS13_41715): aminomethyl-transferring glycine dehydrogenase [K00281; EC 1.4.4.2]
- lpdA (JWS13_15655): dihydrolipoyl dehydrogenase [K00382; EC 1.8.1.4]
- lpdA (JWS13_18870): dihydrolipoyl dehydrogenase [K00382; EC 1.8.1.4]
- lpdA (JWS13_27000): dihydrolipoyl dehydrogenase [K00382; EC 1.8.1.4]
- lpdA (JWS13_27940): dihydrolipoyl dehydrogenase [K00382; EC 1.8.1.4]
- lpdA (JWS13_29285): dihydrolipoyl dehydrogenase [K00382; EC 1.8.1.4]
- lpdA (JWS13_34675): dihydrolipoyl dehydrogenase [K00382; EC 1.8.1.4]
- gcvH (JWS13_29265): glycine cleavage system protein GcvH [K02437]
- JWS13_36480: glycine cleavage system protein H [K02437]
- gcvH (JWS13_41690): glycine cleavage system protein GcvH [K02437]

The pathway described above: One carbon pool by folate - Rhodococcus pseudokoreensis
KEGG pathway rpsk00670
Class: Metabolism > Metabolism of cofactors and vitamins

Modules complete in this genome:
- Tetrahydrofolate biosynthesis, GTP => THF (M00126)
- Methionine degradation (M00035)
- Cysteine biosynthesis, homocysteine + serine => cysteine (M00338)
- Betaine biosynthesis, choline => betaine (M00555)
- Glycine cleavage system (M00621)
